A KEGG organism pathway
Organism: Kribbella soli (Prokaryotes > Bacteria > Actinomycetota > Kribbella)
Genes are placed on KEGG's reference pathway by orthology. The organism may not use every step.

[Genes]
* secD (OG809_37620): preprotein translocase subunit SecD [K03072]
* secE (OG809_06490): preprotein translocase subunit SecE [K03073]
* secF (OG809_37615): preprotein translocase subunit SecF [K03074]
* secG (OG809_33060): preprotein translocase subunit SecG [K03075]
* secY (OG809_06180): preprotein translocase subunit SecY [K03076]
* ffh (OG809_39750): signal recognition particle subunit SRP54 [K03106; EC 3.6.5.4]
* ftsY (OG809_39830): fused signal recognition particle receptor [K03110]
* tatC (OG809_41780): sec-independent protein translocase protein TatC [K03118]
* yajC (OG809_37625): preprotein translocase subunit YajC [K03210]
* secD (OG809_39260): SecD/SecF fusion protein [K12257]

The pathway described above: Bacterial secretion system - Kribbella soli
KEGG pathway ksl03070
Class: Environmental Information Processing > Membrane transport
